A KEGG organism pathway
Organism: Macaca nemestrina (pig-tailed macaque) (Eukaryotes > Animals > Mammals > Primates)
Derived from the reference map by orthology, which does not show that the pathway is active here.

Interactions and regulation (reference wiring, genes placed by orthology)
- The complex of ATRIP + ATR phosphorylates FANCM, FANCA, FANCG and FANCI.
- FANCM binds FAAP24 and CENPS/CENPX.
- FAAP24 binds TELO2.
- TELO2 activates ATR.
- ATR phosphorylates BRCA1.
- The complex of USP1 + WDR48 inhibits FANCL.
- The complex of FANCM + FANCG + FANCL + FAAP100 + FANCA + FANCB + UBE2T + CENPS/CENPX + FANCC + FAAP24 + HES1 + FANCE + FANCF ubiquitinates FANCI and FANCD2.
- FANCD2 activates BRCA2 and FAN1.
- BRCA2 activates RAD51.
- FAN1 activates the complex of MLH1 + PMS2.
- The complex of BLM + RMI1 + RMI2 + TOP3B/TOP3A binds FANCM and RPA1 group (RPA1, RPA2, RPA3, RPA4).
- BRIP1 binds the complex of PALB2 + BRCA2.
- BRIP1 activates the complex of MLH1 + PMS2.
- The complex of PALB2 + BRCA2 activates RAD51C.

Genes
- REV3L (105492089): DNA polymerase zeta catalytic subunit isoform X1 [K02350; EC 2.7.7.7]
- TOP3B (105480653): DNA topoisomerase 3-beta-1 isoform X1 [K03165; EC 5.6.2.1]
- TOP3A (105491048): LOW QUALITY PROTEIN: DNA topoisomerase 3-alpha [K03165; EC 5.6.2.1]
- POLH (105489563): DNA polymerase eta isoform X1 [K03509; EC 2.7.7.7]
- POLI (105489428): DNA polymerase iota isoform X1 [K03510; EC 2.7.7.7]
- POLK (105475129): DNA polymerase kappa isoform X1 [K03511; EC 2.7.7.7]
- REV1 (105490090): DNA repair protein REV1 isoform X1 [K03515; EC 2.7.7.-]
- RAD51 (105493187): DNA repair protein RAD51 homolog 1 [K04482]
- HES1 (105470824): transcription factor HES-1 [K06054]
- ATR (105469998): serine/threonine-protein kinase ATR [K06640; EC 2.7.11.1]
- RPA1 (105474283): replication protein A 70 kDa DNA-binding subunit [K07466]
- MLH1 (105480174): DNA mismatch repair protein Mlh1 isoform X1 [K08734]
- BRCA2 (105485994): breast cancer type 2 susceptibility protein [K08775]
- MUS81 (105469596): crossover junction endonuclease MUS81 isoform X1 [K08991; EC 3.1.22.-]
- SLX4 (105467858): structure-specific endonuclease subunit SLX4 [K10484]
- BRCA1 (105472075): breast cancer type 1 susceptibility protein isoform X1 [K10605; EC 2.3.2.27]
- FANCL (105465079): E3 ubiquitin-protein ligase FANCL isoform X1 [K10606; EC 2.3.2.27]
- RPA2 (105494550): replication protein A 32 kDa subunit isoform X2 [K10739]
- RPA3 (105475572): replication protein A 14 kDa subunit [K10740]
- RPA4 (105497494): replication protein A 30 kDa subunit [K10741]
- ERCC4 (105467739): DNA repair endonuclease XPF [K10848; EC 3.1.-.-]
- ERCC1 (105478545): DNA excision repair protein ERCC-1 isoform X1 [K10849]
- PMS2 (105498115): LOW QUALITY PROTEIN: mismatch repair endonuclease PMS2 [K10858]
- RAD51C (105476828): DNA repair protein RAD51 homolog 3 [K10870]
- EME1 (105472376): crossover junction endonuclease EME1 isoform X1 [K10882; EC 3.1.22.-]
- EME2 (105485841): probable crossover junction endonuclease EME2 isoform X3 [K10883]
- FANCA (105488898): Fanconi anemia group A protein [K10888]
- FANCB (105478148): Fanconi anemia group B protein isoform X1 [K10889]
- FANCC (105498944): Fanconi anemia group C protein isoform X1 [K10890]
- FANCD2 (105477686): Fanconi anemia group D2 protein isoform X1 [K10891]
- FANCE (105474501): Fanconi anemia group E protein isoform X1 [K10892]
- FANCF (105487025): Fanconi anemia group F protein [K10893]
- FANCG (105485712): Fanconi anemia group G protein isoform X5 [K10894]
- FANCI (105488333): Fanconi anemia group I protein isoform X1 [K10895]
- FANCM (105481893): Fanconi anemia group M protein isoform X1 [K10896]
- PALB2 (105485023): partner and localizer of BRCA2 isoform X1 [K10897]
- FAAP24 (105495590): Fanconi anemia core complex-associated protein 24 isoform X1 [K10898]
- BLM (105488293): Bloom syndrome protein isoform X1 [K10901; EC 5.6.2.4]
- ATRIP (105480406): ATR-interacting protein isoform X1 [K10905]
- RMI1 (105498752): recQ-mediated genome instability protein 1 [K10990]
- FAAP100 (105469298): Fanconi anemia core complex-associated protein 100 isoform X1 [K10993]
- TELO2 (105485849): telomere length regulation protein TEL2 homolog isoform X2 [K11137]
- CENPS (105473133): centromere protein S-like isoform X2 [K11511]
- USP1 (105495173): ubiquitin carboxyl-terminal hydrolase 1 [K11832; EC 3.4.19.12]
- UBE2T (105484744): ubiquitin-conjugating enzyme E2 T isoform X1 [K13960; EC 2.3.2.23]
- SLX1A (105482879): structure-specific endonuclease subunit SLX1 isoform X3 [K15078; EC 3.6.1.-]
- CENPX (105469324): centromere protein X isoform X1 [K15360]
- WDR48 (105480219): WD repeat-containing protein 48 isoform X1 [K15361]
- BRIP1 (105476851): Fanconi anemia group J protein isoform X1 [K15362; EC 5.6.2.3]
- FAN1 (105497517): fanconi-associated nuclease 1 [K15363; EC 3.1.21.-, 3.1.4.1]
- RMI2 (105467764): recQ-mediated genome instability protein 2 [K15365]
- POLN (105483936): DNA polymerase nu [K16618; EC 2.7.7.7]

The pathway described above: Fanconi anemia pathway - Macaca nemestrina (pig-tailed macaque)
KEGG pathway mni03460
Class: Genetic Information Processing > Replication and repair
